Pathway: Porphyrin metabolism - Neisseria lactamica
KEGG pathway nla00860
Organism: Neisseria lactamica (Prokaryotes > Bacteria > Betaproteobacteria > Neisseria)
The steps and any description are KEGG's general ones. This genome's genes are matched to them by orthology.
Class: Metabolism > Metabolism of cofactors and vitamins

Porphyrins are a group of chemical compounds with the backbone ring structure consisting of four linked pyrrole units. Metal complexes of porphyrins, as well as those of corrinoids with the one-carbon shorter ring structure, play important biological roles. They include iron-containing heme, magnesium-containing chlorophyll, nickel-containing coenzyme F430 and cobalt-containing cobamide (such as vitamin B12 coenzyme) as shown in this map.

Heme biosynthesis, plants and bacteria, glutamate => heme (module M00121, complete in this genome)
1. L-Glutamate => L-Glutamyl-tRNA(Glu). tRNA(Glu) + L-Glutamate + ATP <=> L-Glutamyl-tRNA(Glu) + Diphosphate + AMP (R05578, EC 6.1.1.17). Catalysed by glutamyl-tRNA synthetase: gltX (NLA_20550).
2. L-Glutamyl-tRNA(Glu) => (S)-4-Amino-5-oxopentanoate. L-Glutamyl-tRNA(Glu) + NADPH + H+ <=> (S)-4-Amino-5-oxopentanoate + tRNA(Glu) + NADP+ (R04109, EC 1.2.1.70). Catalysed by glutamyl-tRNA reductase: hemA (NLA_16580).
3. (S)-4-Amino-5-oxopentanoate => 5-Aminolevulinate. 5-Aminolevulinate <=> (S)-4-Amino-5-oxopentanoate (R02272, EC 5.4.3.8). Catalysed by glutamate-1-semialdehyde 2,1-aminomutase: hemL (NLA_18090).
4. 5-Aminolevulinate => Porphobilinogen. 2 5-Aminolevulinate <=> Porphobilinogen + 2 H2O (R00036, EC 4.2.1.24). Catalysed by porphobilinogen synthase: hemB (NLA_14280).
5. Porphobilinogen => Hydroxymethylbilane. 4 Porphobilinogen + H2O <=> Hydroxymethylbilane + 4 Ammonia (R00084, EC 2.5.1.61). Catalysed by hydroxymethylbilane synthase: hemC (NLA_17010).
6. Hydroxymethylbilane => Uroporphyrinogen III. Hydroxymethylbilane <=> Uroporphyrinogen III + H2O (R03165, EC 4.2.1.75). Catalysed by uroporphyrinogen-III synthase: NLA_14530.
7. Uroporphyrinogen III => Coproporphyrinogen III. Uroporphyrinogen III <=> Coproporphyrinogen III + 4 CO2 (R03197, EC 4.1.1.37). Catalysed by uroporphyrinogen decarboxylase: hemE (NLA_14490).
8. Coproporphyrinogen III => Protoporphyrinogen IX. Coproporphyrinogen III + 2 S-Adenosyl-L-methionine <=> Protoporphyrinogen IX + 2 CO2 + 2 L-Methionine + 2 5'-Deoxyadenosine (R06895, EC 1.3.98.3). Catalysed by oxygen-independent coproporphyrinogen III oxidase: hemN (NLA_4350).
9. Protoporphyrinogen IX => Protoporphyrin. Protoporphyrinogen IX + 3 Acceptor <=> Protoporphyrin + 3 Reduced acceptor (R12605, EC 1.3.99.-). Catalysed by protoporphyrinogen IX oxidase: NLA_3680.
10. Protoporphyrin => Heme. Protoporphyrin + Fe2+ <=> Heme + 2 H+ (R00310, EC 4.98.1.1). Catalysed by protoporphyrin/coproporphyrin ferrochelatase: hemH (NLA_15160).

Siroheme biosynthesis, glutamyl-tRNA => siroheme (module M00846, complete in this genome)
1. L-Glutamyl-tRNA(Glu) => (S)-4-Amino-5-oxopentanoate. Reaction R04109 (hemA), as in step 2 of module M00121.
2. (S)-4-Amino-5-oxopentanoate => 5-Aminolevulinate. Reaction R02272 (hemL), as in step 3 of module M00121.
3. 5-Aminolevulinate => Porphobilinogen. Reaction R00036 (hemB), as in step 4 of module M00121.
4. Porphobilinogen => Hydroxymethylbilane. Reaction R00084 (hemC), as in step 5 of module M00121.
5. Hydroxymethylbilane => Uroporphyrinogen III. Reaction R03165 (NLA_14530), as in step 6 of module M00121.
6. Uroporphyrinogen III => Precorrin 2. 2 S-Adenosyl-L-methionine + Uroporphyrinogen III <=> 2 S-Adenosyl-L-homocysteine + Precorrin 2 (R03194, EC 2.1.1.107). Catalysed by uroporphyrin-III C-methyltransferase / precorrin-2 dehydrogenase / sirohydrochlorin ferrochelatase: cysG (NLA_9930); uroporphyrin-III C-methyltransferase: NLA_14520.
7. Precorrin 2 => Sirohydrochlorin. Precorrin 2 + NAD+ <=> Sirohydrochlorin + NADH + H+ (R03947, EC 1.3.1.76). Catalysed by uroporphyrin-III C-methyltransferase / precorrin-2 dehydrogenase / sirohydrochlorin ferrochelatase: cysG.
8. Sirohydrochlorin => Siroheme. Siroheme + 2 H+ <=> Fe2+ + Sirohydrochlorin (R02864, EC 4.99.1.4). Catalysed by uroporphyrin-III C-methyltransferase / precorrin-2 dehydrogenase / sirohydrochlorin ferrochelatase: cysG.

Further reactions
Coproporphyrin III => Fe-coproporphyrin III. Fe-coproporphyrin III + 2 H+ <=> Coproporphyrin III + Fe2+ (R11329, EC 4.99.1.9). Catalysed by protoporphyrin/coproporphyrin ferrochelatase: hemH.
Uroporphyrinogen I => Coproporphyrinogen I. Uroporphyrinogen I <=> Coproporphyrinogen I + 4 CO2 (R04972, EC 4.1.1.37). Catalysed by uroporphyrinogen decarboxylase: hemE.
Fe2+ => Fe3+. Oxygen + 4 Fe2+ + 4 H+ <=> 4 Fe3+ + 2 H2O (R00078, EC 1.16.3.1). Catalysed by bacterioferritin: bfrB (NLA_10020), bfrA (NLA_10030).
Heme => Biliverdin-IX-delta + Fe2+. Heme + 3 Reduced acceptor + 3 Oxygen <=> Biliverdin-IX-delta + CO + Fe2+ + 3 Acceptor + 3 H2O (R11816, EC 1.14.99.58). Catalysed by heme oxygenase (biliverdin-IX-beta and delta-forming): hemO (NLA_6120).
Heme => Biliverdin-IX-beta + Fe2+. Heme + 3 Reduced acceptor + 3 Oxygen <=> Biliverdin-IX-beta + CO + Fe2+ + 3 Acceptor + 3 H2O (R11817, EC 1.14.99.58). Catalysed by heme oxygenase (biliverdin-IX-beta and delta-forming): hemO.

Modules complete in this genome
Heme biosynthesis, plants and bacteria, glutamate => heme (M00121)
Siroheme biosynthesis, glutamyl-tRNA => siroheme (M00846)
